Threonine and Lysine Metabolism in Clostridium cellulolyticum H10 H10 ATCC 35319
Subsystem of EMBL GEMs Clostridium cellulolyticum H10 H10 ATCC 35319, a genome-scale metabolic model of Clostridium cellulolyticum H10 H10 ATCC 35319. It holds 9 reactions and 12 genes.
The model file names no subsystems; reactions are grouped by the subsystem or pathway that their identifiers have in BiGG, VMH, KEGG or MetaCyc, so a group may be only a fragment of its pathway.

- L-Aspartate + ATP ⇌ 4-Phospho-L-aspartate + ADP in the cytosol. Aspartate kinase (EC 2.7.2.4), encoded by WP_015924079.1 or WP_015924083.1.
- L-Allo-threonine + Nicotinamide adenine dinucleotide phosphate ⇌ L-2-Amino-3-oxobutanoate + H+ + Nicotinamide adenine dinucleotide phosphate - reduced in the cytosol. L-allo-threonine dehydrogenase (EC 1.1.1.381), no gene assigned.
- LL-2,6-Diaminoheptanedioate ⇌ Meso-2,6-Diaminoheptanedioate in the cytosol. Diaminopimelate epimerase (EC 5.1.1.7), no gene assigned.
- Meso-2,6-Diaminoheptanedioate + H+ → CO2 + L-Lysine in the cytosol. Diaminopimelate decarboxylase (EC 4.1.1.20), encoded by WP_015925928.1 or WP_015925951.1 or WP_015926602.1.
- H+ + L-Lysine → 1,5-Diaminopentane + CO2 in the cytosol. Lysine decarboxylase (EC 4.1.1.18), encoded by WP_012634870.1.
- L-Homoserine + Nicotinamide adenine dinucleotide phosphate ⇌ L-Aspartate 4-semialdehyde + H+ + Nicotinamide adenine dinucleotide phosphate - reduced in the cytosol. Homoserine dehydrogenase (NADPH) (EC 1.1.1.3), encoded by WP_015924950.1.
- L-Aspartate 4-semialdehyde + Pyruvate → 2,3-Dihydrodipicolinate + H+ + 2 H2O in the cytosol. Dihydrodipicolinate synthase, encoded by WP_015924081.1 or WP_015925079.1.
- 2,3-Dihydrodipicolinate + H+ + Nicotinamide adenine dinucleotide phosphate - reduced → Nicotinamide adenine dinucleotide phosphate + 2,3,4,5-Tetrahydrodipicolinate in the cytosol. Dihydrodipicolinate reductase (NADPH) (EC 1.3.1.26), encoded by WP_015924074.1 or WP_015924080.1.
- H2O + O-Phospho-L-homoserine → Phosphate + L-Threonine in the cytosol. Threonine synthase (EC 4.2.3.1), encoded by WP_015924948.1.